Pathway: D-Amino acid metabolism - Acinetobacter johnsonii
KEGG pathway ajo00470
Organism: Acinetobacter johnsonii (Prokaryotes > Bacteria > other Gammaproteobacteria > Acinetobacter)
Projected from a reference pathway through KEGG orthologs, so not all of it need apply to this organism.
Class: Metabolism > Metabolism of other amino acids

Reactions
- L-Arginine <=> D-Arginine (R00567, EC 5.1.1.10). Catalysed by amino-acid racemase: RZ95_12800.
- L-Alanine <=> D-Alanine (R00401, EC 5.1.1.1). Catalysed by alanine racemase: RZ95_06035, RZ95_13525.
- D-Alanine => D-Alanyl-D-alanine. ATP + 2 D-Alanine <=> ADP + Orthophosphate + D-Alanyl-D-alanine (R01150, EC 6.3.2.4). Catalysed by D-alanine-D-alanine ligase: RZ95_00670.
- L-Glutamine <=> D-Glutamine (R00579, EC 5.1.1.10). Catalysed by amino-acid racemase: RZ95_12800.
- D-Glutamine => D-Glutamate. D-Glutamine + H2O <=> D-Glutamate + Ammonia (R01579, EC 3.5.1.38). Catalysed by glutamin-(asparagin-)ase: RZ95_08805.
- D-Glutamate => UDP-N-acetylmuramoyl-L-alanyl-D-glutamate. ATP + UDP-N-acetylmuramoyl-L-alanine + D-Glutamate <=> ADP + Orthophosphate + UDP-N-acetylmuramoyl-L-alanyl-D-glutamate (R02783, EC 6.3.2.9). Catalysed by UDP-N-acetylmuramoylalanine--D-glutamate ligase: murD (RZ95_15755).
- L-Glutamate <=> D-Glutamate (R00260, EC 5.1.1.3). Catalysed by glutamate racemase: RZ95_15075.
- L-Serine <=> D-Serine (R00589, EC 5.1.1.10). Catalysed by amino-acid racemase: RZ95_12800.
- L-Ornithine <=> D-Ornithine (R00672, EC 5.1.1.10). Catalysed by amino-acid racemase: RZ95_12800.
- D-Phenylalanine => Phenylpyruvate. D-Phenylalanine + H2O + Quinone <=> Phenylpyruvate + Ammonia + Hydroquinone (R01374, EC 1.4.5.1). Catalysed by D-amino-acid dehydrogenase: RZ95_08265, RZ95_13530.
- L-Cysteine <=> D-Cysteine (R00903, EC 5.1.1.10). Catalysed by amino-acid racemase: RZ95_12800.
- LL-2,6-Diaminoheptanedioate <=> meso-2,6-Diaminoheptanedioate (R02735, EC 5.1.1.7). Catalysed by diaminopimelate epimerase: dapF (RZ95_04750).
- meso-2,6-Diaminoheptanedioate => L-Lysine. meso-2,6-Diaminoheptanedioate <=> L-Lysine + CO2 (R00451, EC 4.1.1.20). Catalysed by diaminopimelate decarboxylase: RZ95_04745.
- L-Lysine <=> D-Lysine (R00460, EC 5.1.1.10). Catalysed by amino-acid racemase: RZ95_12800.
